Organism: Micromonospora kangleipakensis. Proteins placed by automatic annotation (unreviewed entries).

Member: beta-ketoacyl-[acyl-carrier-protein] synthase III (EC 2.3.1.180). Genes: fabH (EV384_4554, A0A4Q8BF10), fabH (EV384_6163, A0A4Q8BIR7)
  malonyl-[ACP] + acetyl-CoA + H(+) = 3-oxobutanoyl-[ACP] + CO2 + CoA [RHEA:12080]
Member: beta-ketoacyl-[acyl-carrier-protein] synthase I (EC 2.3.1.41); beta-ketoacyl-[acyl-carrier-protein] synthase II (EC 2.3.1.179). Genes: EV384_6165 (A0A4Q8BJ48)
  a fatty acyl-[ACP] + malonyl-[ACP] + H(+) = a 3-oxoacyl-[ACP] + holo-[ACP] + CO2 [RHEA:22836]
  (9Z)-hexadecenoyl-[ACP] + malonyl-[ACP] + H(+) = 3-oxo-(11Z)-octadecenoyl-[ACP] + holo-[ACP] + CO2 [RHEA:55040]
Other members. Genes: EV384_2717 (A0A4Q8BB13), EV384_5157 (A0A4Q8BEW5), acpP (EV384_6164, A0A4Q8BHD6)

Pathway: fatty acid biosynthesis (lipid metabolism) in Micromonospora kangleipakensis.
